Organism: Vibrio palustris. Proteins placed by automatic annotation (unreviewed entries).

Sub-pathway: dimethylallyl diphosphate from (2E)-4-hydroxy-3-methylbutenyl diphosphate
Step 1 of 1: 4-hydroxy-3-methylbut-2-enyl diphosphate reductase (EC 1.17.7.4). Genes: ispH (VPAL9027_03321, A0A1R4B8R3)
  isopentenyl diphosphate + 2 oxidized [2Fe-2S]-[ferredoxin] + H2O = (2E)-4-hydroxy-3-methylbut-2-enyl diphosphate + 2 reduced [2Fe-2S]-[ferredoxin] + 2 H(+) [RHEA:24488]
  dimethylallyl diphosphate + 2 oxidized [2Fe-2S]-[ferredoxin] + H2O = (2E)-4-hydroxy-3-methylbut-2-enyl diphosphate + 2 reduced [2Fe-2S]-[ferredoxin] + 2 H(+) [RHEA:24825]

Pathway: dimethylallyl diphosphate biosynthesis (isoprenoid biosynthesis) in Vibrio palustris.
